# beta-Lactam resistance - Syntrophus buswellii
KEGG pathway sbus01501
Organism: Syntrophus buswellii (Prokaryotes > Bacteria > Thermodesulfobacteriota > Syntrophus)
The steps and any description are KEGG's general ones. This genome's genes are matched to them by orthology.
Only part of this genome's gene assignments is listed here.
Class: Human Diseases > Drug resistance: antimicrobial

Interactions and regulation (reference wiring, genes placed by orthology)
  Key: -> activation, -| inhibition, => induced expression, =| repressed expression, --- binding, -+- dissociation, ..> indirect effect, -/- lost interaction, ... state change.
  bla -| beta-Lactam antibiotics
  beta-Lactam antibiotics -| mrdA

Genes
  mrdA (ACJ77P_02915): penicillin-binding protein 2 [K05515; EC 3.4.16.4]
  bla (ACJ77P_06265): beta-lactamase class A [K17836; EC 3.5.2.6]
